L-kynurenine degradation in Parvularcula dongshanensis

Class: Amino-acid degradation. Proteins placed by automatic annotation (unreviewed entries).

Sub-pathway: L-alanine and anthranilate from L-kynurenine
Step 1 of 1: kynureninase (EC 3.7.1.3). Genes: GGQ59_001233 (A0A840I1M3)
  L-kynurenine + H2O = anthranilate + L-alanine + H(+) [RHEA:16813]
  3-hydroxy-L-kynurenine + H2O = 3-hydroxyanthranilate + L-alanine + H(+) [RHEA:25143]
